NUF2: predicted functional interactions
Reactome functional interaction network. Organism: Homo sapiens.

- NUF2 has a predicted functional interaction (classifier score) with ANLN (0.93), ASPM (0.91), AURKA (0.98), CCNA2 (0.97), CCNF (0.88), CDC25C (0.96), CDC6 (0.92), CDCA2 (0.95), CDCA3 (0.95), CDT1 (0.97), CENPW (0.92), CEP55 (0.96), CIT (0.88), CKS2 (0.90), CTDP1 (0.89), DCTN1 (0.89), DCTN2 (0.89), DLGAP5 (0.98), ECT2 (0.93), ESCO2 (0.92), FAM83D (0.92), FBXO5 (0.96), FIRRM (0.88), HELLS (0.91), HJURP (0.98), KIF11 (0.95), KIF14 (0.97), KIF18B (0.95), KIF20B (0.89), KIF23 (0.98), KIF4A (0.98), KIFC1 (0.96), KNSTRN (0.96), MIS18A (0.88), MKI67 (0.95), NCAPD2 (0.92), NCAPG (0.95), NCAPG2 (0.91), NCAPH (0.95), NEK2 (0.98), NUSAP1 (0.95), OIP5 (0.95), PRC1 (0.97), PRPF40A (0.89), PTTG1 (0.96), RACGAP1 (0.95), SKA3 (0.98), SPAG5 (0.98), STIL (0.93), STMN1 (0.96), TACC3 (0.95), TIMELESS (0.93), TOP2A (0.95), TPX2 (0.97), TRIP13 (0.94), TTK (0.98), UBE2C (0.98).